Pathway: Novobiocin biosynthesis - Methanococcus maripaludis OS7
KEGG pathway mmao00401
Organism: Methanococcus maripaludis OS7 (Prokaryotes > Archaea > Methanobacteriota > Methanococcus)
The steps and any description are KEGG's general ones. This genome's genes are matched to them by orthology.
Class: Metabolism > Biosynthesis of other secondary metabolites

[Reactions]
  L-Tyrosine <=> 3-(4-Hydroxyphenyl)pyruvate. L-Tyrosine + 2-Oxoglutarate <=> 3-(4-Hydroxyphenyl)pyruvate + L-Glutamate (R00734, EC 2.6.1.1, 2.6.1.9). Catalysed by aspartate aminotransferase: MMOS7_11830; histidinol-phosphate aminotransferase: hisC (MMOS7_13240).
  Prephenate => 3-(4-Hydroxyphenyl)pyruvate. Prephenate + NAD+ <=> 3-(4-Hydroxyphenyl)pyruvate + CO2 + NADH + H+ (R01728, EC 1.3.1.12). Catalysed by prephenate dehydrogenase: MMOS7_16220.
